Organism: Nicotiana tomentosiformis
Source: PlantRegMap

Genes with the motif in their promoter (376):
LOC104118372, LOC104110723, LOC104090040, LOC104085332, LOC104104480, LOC104086025, LOC104110848, LOC104121255, LOC104095994, LOC104112987, LOC104088647, LOC104093342, LOC104090253, LOC104115080, LOC104097579, LOC104117351, LOC104104604, LOC104087643, LOC104117169, LOC104102422, LOC104086960, LOC104112580, LOC104095451, LOC104114248, LOC104093682,
LOC104097724, LOC104090695, LOC104107764, LOC104086378, LOC104087228, LOC104085066, LOC104111753, LOC104097167, LOC104092159, LOC104120280, LOC104104648, LOC104087875, LOC104088248, LOC104088133, LOC104102914, LOC104092612, LOC104118408, LOC104106941, LOC104118870, LOC104115266, LOC104092573, LOC104118153, LOC104118600, LOC104093969, TRNAE-CUC,
LOC104110296, LOC104106173, LOC104100754, LOC104109855, LOC104105178, LOC104089489, LOC104112971, LOC104100874, LOC104090213, LOC104112581, LOC104120490, LOC104114068, LOC104114630, LOC104086359, LOC104118172, LOC104111585, LOC104105913, LOC104098413, LOC104118646, LOC104112883, LOC104106970, LOC104112724, LOC104094557, LOC104113722, LOC104085572,
LOC104099597, LOC104110416, LOC104108092, LOC104098485, LOC104086018, LOC104116715, LOC104084589, LOC104094626, LOC104108161, LOC104108764, LOC104107948, LOC104110560, LOC104103981, LOC104120072, LOC104107130, LOC104112610, LOC104092126, LOC104089894, LOC104093459, LOC104114629, LOC104113356, LOC104107083, LOC104089557, LOC104102713, LOC104099972,
LOC104090111, LOC104087632, LOC104087964, LOC104087301, LOC104104772, LOC104099149, LOC104116933, LOC104094039, LOC104090871, LOC104091952, LOC104118114, LOC104085844, LOC104096916, LOC104087381, LOC104091269, LOC104087294, LOC104085077, LOC104105068, LOC104086367, LOC104111587, LOC104117787, LOC104088470, LOC104097625, LOC104098965, LOC104110760,
LOC104095771, LOC104107128, LOC104091985, LOC104100179, LOC104097100, ycf3, LOC104120018, LOC104100346, LOC104117993, LOC104105832, LOC104111451, LOC104107173, LOC104091147, LOC104113409, LOC104108899, LOC104107084, LOC104097029, TRNAA-AGC, LOC104095278, LOC104117452, LOC104097288, LOC104084961, LOC104110899, LOC104106062, LOC104119210,
LOC104113024, LOC104117260, LOC104103888, LOC104101471, LOC104121592, LOC104120908, LOC104104675, LOC104118735, LOC104120493, LOC104094193, LOC104116326, LOC104115450, LOC104089184, LOC104101824, LOC104111993, LOC104108951, LOC104107457, LOC104084622, LOC104095656, LOC104119377, LOC104116601, LOC104103244, LOC104099422, LOC104086178, LOC104104902,
LOC104086581, LOC104098915, LOC104101043, LOC104117374, LOC104118782, LOC104114360, LOC104089437, LOC104106297, LOC104085156, LOC104115205, LOC104089239, LOC104104892, LOC104114074, LOC104098303, LOC104085710, LOC104102267, LOC104117414, LOC104092753, LOC104097285, LOC104101990, LOC104099854, LOC104102216, LOC104106827, LOC104088037, LOC104092895,
TRNAI-AAU, LOC104112078, LOC104084562, LOC104099147, LOC104114471, LOC104090315, LOC104093986, LOC104093032, LOC104087239, LOC104091956, LOC104120773, LOC104086476, LOC104111265, LOC104119546, LOC104108828, LOC104087185, LOC104104465, LOC104114042, LOC104099080, LOC104120970, LOC104097164, LOC104107912, LOC104118713, LOC104108669, LOC104112253,
LOC104109405, LOC104121135, LOC104094423, LOC104087119, LOC104105086, LOC104085846, LOC104104677, LOC104112333, LOC104096820, LOC104089593, LOC104114580, LOC104115676, LOC104111639, LOC104089143, LOC104085649, LOC104085362, LOC104094607, LOC104086330, LOC104089257, LOC104101801, LOC104119687, LOC104111493, LOC104095056, LOC104098641, LOC104097393,
LOC104117195, LOC104116144, LOC104114701, LOC104092752, LOC104097185, LOC104118392, LOC104095434, LOC104099678, LOC104097323, LOC104117718, LOC104097175, LOC104098339, LOC104091640, LOC104096275, LOC104085123, LOC104092934, LOC104108001, LOC104112945, LOC104085610, LOC104093189, LOC104112723, LOC104111189, LOC104086316, LOC104114794, LOC104094826,
LOC104121629, LOC104115194, LOC104099148, LOC104119099, LOC104099983, LOC104095677, LOC104085562, LOC104120370, LOC104090920, LOC104108377, LOC104102742, LOC104106248, LOC104101998, LOC104097712, LOC104108211, LOC104098403, LOC104120395, LOC104087134, LOC104102662, LOC104092371, LOC104100196, LOC104102569, LOC104120925, LOC104113444, LOC104108902,
LOC104112862, LOC104103304, LOC104108806, LOC104090678, LOC104118079, LOC104087775, LOC104096107, LOC104088582, LOC104121499, LOC104116857, TRNAG-GCC, LOC104097351, LOC104108389, LOC104094490, LOC104121512, LOC104104408, LOC104090243, LOC104109881, LOC104095832, LOC104119910, LOC104094742, LOC104113343, LOC104116253, LOC104112204, LOC104103105,
LOC104102491, LOC104089755, LOC104109544, LOC104116174, LOC104102631, LOC104096834, LOC104095681, LOC104085971, LOC104094130, LOC104119906, LOC104097859, LOC104092755, LOC104111796, LOC104084639, LOC104107358, LOC104108908, LOC104119006, LOC104091375, LOC104119720, LOC104113250, LOC104120241, LOC104095020, LOC104094516, LOC104100180, LOC104104057,
LOC104103190, LOC104108479, LOC104098750, LOC104119868, LOC104115722, LOC104089522, LOC104090285, LOC104107907, LOC104102509, LOC104106072, TRNAH-GUG, LOC104091690, LOC104108091, LOC104121176, LOC104093357, LOC104115566, LOC104087311, LOC104085064, LOC104087927, LOC104110356, LOC104116046, LOC104116586, LOC104087597, LOC104112408, LOC104088201,
LOC104111300

Regulon: LOC104087259 targets
